# Chloroalkane and chloroalkene degradation - Spirosoma linguale
KEGG pathway sli00625
Organism: Spirosoma linguale (Prokaryotes > Bacteria > Bacteroidota > Spirosoma)
Genes are placed on KEGG's reference pathway by orthology. The organism may not use every step.
Class: Metabolism > Xenobiotics biodegradation and metabolism

Reactions:
Formaldehyde => Formate. Formaldehyde + NAD+ + H2O <=> Formate + NADH + H+ (R00604, EC 1.2.1.46). Catalysed by glutathione-independent formaldehyde dehydrogenase: Slin_4601.
Chloroacetaldehyde => Chloroacetic acid. Chloroacetaldehyde + NAD+ + H2O <=> Chloroacetic acid + NADH + H+ (R05286, EC 1.2.1.3). Catalysed by aldehyde dehydrogenase (NAD+): Slin_1742.
trans-3-Chloro-2-propene-1-ol => trans-3-Chloroallyl aldehyde. trans-3-Chloro-2-propene-1-ol + NAD+ <=> trans-3-Chloroallyl aldehyde + NADH + H+ (R05233, EC 1.1.1.1). Catalysed by S-(hydroxymethyl)glutathione dehydrogenase / alcohol dehydrogenase: Slin_4200; alcohol dehydrogenase, propanol-preferring: Slin_3540.
trans-3-Chloroallyl aldehyde => trans-3-Chloroacrylic acid. trans-3-Chloroallyl aldehyde + H2O <=> trans-3-Chloroacrylic acid + 2 H+ (R05237, EC 1.2.1.3). Catalysed by aldehyde dehydrogenase (NAD+): Slin_1742.
cis-3-Chloro-2-propene-1-ol => cis-3-Chloroallyl aldehyde. cis-3-Chloro-2-propene-1-ol + NAD+ <=> cis-3-Chloroallyl aldehyde + NADH + H+ (R05234, EC 1.1.1.1). Catalysed by S-(hydroxymethyl)glutathione dehydrogenase / alcohol dehydrogenase: Slin_4200; alcohol dehydrogenase, propanol-preferring: Slin_3540.
cis-3-Chloroallyl aldehyde => cis-3-Chloroacrylic acid. cis-3-Chloroallyl aldehyde + H2O <=> cis-3-Chloroacrylic acid + 2 H+ (R05238, EC 1.2.1.3). Catalysed by aldehyde dehydrogenase (NAD+): Slin_1742.
